Organism: Galdieria sulphuraria
Source: MapMan bin assignment (Mercator4 X4, Ensembl Plants 39)

Genes assigned to this bin (1):
- Gasu_22430 (tubulin)

MapMan bin: Cytoskeleton > microtubular network > microtubule Tubulin heterodimer formation > gamma-Tubulin ring complex (gamma-TuRC) > TUG1 gamma tubulin component
Identifier: 20.1.2.1.1
Parent bin: Cytoskeleton > microtubular network > microtubule Tubulin heterodimer formation > gamma-Tubulin ring complex (gamma-TuRC)
